Transport, Inner Membrane in Saccharomonospora azurea NA 128
Subsystem of EMBL GEMs Saccharomonospora azurea NA 128, a genome-scale metabolic model of Saccharomonospora azurea NA 128. It holds 119 reactions and 55 genes.
The model file names no subsystems; reactions are grouped by the subsystem or pathway that their identifiers have in BiGG, VMH, KEGG or MetaCyc, so a group may be only a fragment of its pathway.

1. 1,2 diacylglycerol transport via flipping (periplasm to cytoplasm, n-C14:0) (12DGR140tipp)
   1,2-Diacyl-sn-glycerol (ditetradecanoyl, n-C14:0) [periplasm] → 1,2-Diacyl-sn-glycerol (ditetradecanoyl, n-C14:0) [cytosol]

2. 1,2 diacylglycerol transport via flipping (periplasm to cytoplasm, n-C14:1) (12DGR141tipp)
   1,2-Diacyl-sn-glycerol (ditetradec-7-enoyl, n-C14:1) [periplasm] → 1,2-Diacyl-sn-glycerol (ditetradec-7-enoyl, n-C14:1) [cytosol]

3. 1,2 diacylglycerol transport via flipping (periplasm to cytoplasm, n-C18:0) (12DGR180tipp)
   1,2-Diacyl-sn-glycerol (dioctadecanoyl, n-C18:0) [periplasm] → 1,2-Diacyl-sn-glycerol (dioctadecanoyl, n-C18:0) [cytosol]

4. 2-Acyl-sn-glycero-3-phosphatidate (n-C16:1) transporter via facilitated diffusion (periplasm) (2AGPA161tipp)
   2-hexadec-9-enoyl-sn-glycerol 3-phosphate [periplasm] → 2-hexadec-9-enoyl-sn-glycerol 3-phosphate [cytosol]

5. 2-Acyl-sn-glycero-3-phosphoethanolamine (n-C12:0) transporter via facilitated diffusion (periplasm) (2AGPE120tipp)
   2-Acyl-sn-glycero-3-phosphoethanolamine (n-C12:0) [periplasm] → 2-Acyl-sn-glycero-3-phosphoethanolamine (n-C12:0) [cytosol]

6. 2-Acyl-sn-glycero-3-phosphoethanolamine (n-C14:0) transporter via facilitated diffusion (periplasm) (2AGPE140tipp)
   2-Acyl-sn-glycero-3-phosphoethanolamine (n-C14:0) [periplasm] → 2-Acyl-sn-glycero-3-phosphoethanolamine (n-C14:0) [cytosol]

7. 2-Acyl-sn-glycero-3-phosphoethanolamine (n-C14:1) transporter via facilitated diffusion (periplasm) (2AGPE141tipp)
   2-Acyl-sn-glycero-3-phosphoethanolamine (n-C14:1) [periplasm] → 2-Acyl-sn-glycero-3-phosphoethanolamine (n-C14:1) [cytosol]

8. 2-Acyl-sn-glycero-3-phosphoethanolamine (n-C16:0) transporter via facilitated diffusion (periplasm) (2AGPE160tipp)
   2-Acyl-sn-glycero-3-phosphoethanolamine (n-C16:0) [periplasm] → 2-Acyl-sn-glycero-3-phosphoethanolamine (n-C16:0) [cytosol]

9. 2-Acyl-sn-glycero-3-phosphoethanolamine (n-C16:1) transporter via facilitated diffusion (periplasm) (2AGPE161tipp)
   2-Acyl-sn-glycero-3-phosphoethanolamine (n-C16:1) [periplasm] → 2-Acyl-sn-glycero-3-phosphoethanolamine (n-C16:1) [cytosol]

10. 2-Acyl-sn-glycero-3-phosphoethanolamine (n-C18:0) transporter via facilitated diffusion (periplasm) (2AGPE180tipp)
   2-Acyl-sn-glycero-3-phosphoethanolamine (n-C18:0) [periplasm] → 2-Acyl-sn-glycero-3-phosphoethanolamine (n-C18:0) [cytosol]

11. 2-Acyl-sn-glycero-3-phosphoethanolamine (n-C18:1) transporter via facilitated diffusion (periplasm) (2AGPE181tipp)
   2-Acyl-sn-glycero-3-phosphoethanolamine (n-C18:1) [periplasm] → 2-Acyl-sn-glycero-3-phosphoethanolamine (n-C18:1) [cytosol]

12. 2-Acyl-sn-glycero-3-phosphoglycerol (n-C12:0) transporter via facilitated diffusion (periplasm) (2AGPG120tipp)
   2-Acyl-sn-glycero-3-phosphoglycerol (n-C12:0) [periplasm] → 2-Acyl-sn-glycero-3-phosphoglycerol (n-C12:0) [cytosol]

13. 2-Acyl-sn-glycero-3-phosphoglycerol (n-C14:0) transporter via facilitated diffusion (periplasm) (2AGPG140tipp)
   2-Acyl-sn-glycero-3-phosphoglycerol (n-C14:0) [periplasm] → 2-Acyl-sn-glycero-3-phosphoglycerol (n-C14:0) [cytosol]

14. 2-Acyl-sn-glycero-3-phosphoglycerol (n-C14:1) transporter via facilitated diffusion (periplasm) (2AGPG141tipp)
   2-Acyl-sn-glycero-3-phosphoglycerol (n-C14:1) [periplasm] → 2-Acyl-sn-glycero-3-phosphoglycerol (n-C14:1) [cytosol]

15. 2-Acyl-sn-glycero-3-phosphoglycerol (n-C16:0) transporter via facilitated diffusion (periplasm) (2AGPG160tipp)
   2-Acyl-sn-glycero-3-phosphoglycerol (n-C16:0) [periplasm] → 2-Acyl-sn-glycero-3-phosphoglycerol (n-C16:0) [cytosol]

16. 2-Acyl-sn-glycero-3-phosphoglycerol (n-C16:1) transporter via facilitated diffusion (periplasm) (2AGPG161tipp)
   2-Acyl-sn-glycero-3-phosphoglycerol (n-C16:1) [periplasm] → 2-Acyl-sn-glycero-3-phosphoglycerol (n-C16:1) [cytosol]

17. 2-Acyl-sn-glycero-3-phosphoglycerol (n-C18:0) transporter via facilitated diffusion (periplasm) (2AGPG180tipp)
   2-Acyl-sn-glycero-3-phosphoglycerol (n-C18:0) [periplasm] → 2-Acyl-sn-glycero-3-phosphoglycerol (n-C18:0) [cytosol]

18. 2-Acyl-sn-glycero-3-phosphoglycerol (n-C18:1) transporter via facilitated diffusion (periplasm) (2AGPG181tipp)
   2-Acyl-sn-glycero-3-phosphoglycerol (n-C18:1) [periplasm] → 2-Acyl-sn-glycero-3-phosphoglycerol (n-C18:1) [cytosol]

19. 2DHGLCNkt tpp (2DHGLCNkt_tpp)
   H+ [periplasm] + 2-Dehydro-D-gluconate [periplasm] → H+ [cytosol] + 2-Dehydro-D-gluconate [cytosol]

20. 4-hydroxybenzoaldehyde transport in via proton symport  (periplasm) (4HBALDt2pp)
   H+ [periplasm] + 4-Hydroxybenzaldehyde [periplasm] → H+ [cytosol] + 4-Hydroxybenzaldehyde [cytosol]

21. 4 hydroxyphenylacetate transport in via proton symport periplasm (4HOXPACt2pp)
   H+ [periplasm] + 4-Hydroxyphenylacetate [periplasm] → H+ [cytosol] + 4-Hydroxyphenylacetate [cytosol]
   Genes: WP_005438818.1 or WP_005442158.1 or WP_005445175.1

22. N-Acetyl-D-glucosamine transport via PEP:Pyr PTS  (periplasm) (ACGAptspp)
   Phosphoenolpyruvate [cytosol] + N-Acetyl-D-glucosamine [periplasm] → N-Acetyl-D-glucosamine 6-phosphate [cytosol] + Pyruvate [cytosol]
   Genes: WP_005437428.1 and WP_005437432.1

23. Pyruvate reversible transport via proton symport (periplasm) (PYRt2rpp)
   H+ [periplasm] + Pyruvate [periplasm] ⇌ H+ [cytosol] + Pyruvate [cytosol]
   Genes: WP_005442719.1

24. N-acetylneuraminate proton symport (periplasm) (ACNAMt2pp)
   N-Acetylneuraminate [periplasm] + H+ [periplasm] → N-Acetylneuraminate [cytosol] + H+ [cytosol]
   Genes: WP_005444579.1

25. Acetate reversible transport via proton symport (periplasm) (ACt2rpp)
   Acetate [periplasm] + H+ [periplasm] ⇌ Acetate [cytosol] + H+ [cytosol]
   Genes: WP_005442719.1

26. Na+/Acetate symport (periplasm) (ACt4pp)
   Acetate [periplasm] + Sodium [periplasm] ⇌ Acetate [cytosol] + Sodium [cytosol]
   Genes: WP_005442719.1

27. 2-oxoglutarate reversible transport via symport (periplasm) (AKGt2rpp)
   2-Oxoglutarate [periplasm] + H+ [periplasm] ⇌ 2-Oxoglutarate [cytosol] + H+ [cytosol]
   Genes: WP_005444602.1

28. D-alanyl-D-alanine (DalaDala) transport via ABC system (periplasm) (ALAALAabcpp)
   ATP [cytosol] + H2O [cytosol] + D-Alanyl-D-alanine [periplasm] → ADP [cytosol] + D-Alanyl-D-alanine [cytosol] + H+ [cytosol] + Phosphate [cytosol]
   Genes: (WP_005441835.1 and WP_005441839.1 and WP_005441841.1 and WP_005444720.1 and WP_005444723.1) or (WP_005441839.1 and WP_005441841.1 and WP_005444720.1 and WP_005444721.1 and WP_005444723.1)

29. L-arginine transport via ABC system (periplasm) (ARGabcpp), EC 3.6.3.21
   ATP [cytosol] + H2O [cytosol] + L-Arginine [periplasm] → ADP [cytosol] + L-Arginine [cytosol] + H+ [cytosol] + Phosphate [cytosol]
   Genes: WP_005442344.1 and WP_005442346.1

30. Arginine/agmatine antiport (periplasm) (ARGAGMt7pp)
   Agmatine [cytosol] + L-Arginine [periplasm] ⇌ L-Arginine [cytosol] + Agmatine [periplasm]

31. L-asparagine reversible transport via proton symport (periplasm) (ASNt2rpp)
   L-Asparagine [periplasm] + H+ [periplasm] ⇌ L-Asparagine [cytosol] + H+ [cytosol]
   Genes: WP_005438171.1

32. Arsenite transporter via sodium antiport (periplasm) (ASO3t4pp)
   Arsenite [cytosol] + Sodium [periplasm] → Sodium [cytosol] + Arsenite [periplasm]
   Genes: WP_005440256.1

33. Arsenite efflux via ATP hydrolysis (periplasm) (ASO3t8pp), EC 3.6.3.16
   Arsenite [cytosol] + ATP [cytosol] + H2O [cytosol] → ADP [cytosol] + H+ [cytosol] + Phosphate [cytosol] + Arsenite [periplasm]
   Genes: WP_005438409.1

34. Butanesulfonate transport via ABC system (periplasm) (BUTSO3abcpp)
   ATP [cytosol] + H2O [cytosol] + Butanesulfonate [periplasm] → ADP [cytosol] + Butanesulfonate [cytosol] + H+ [cytosol] + Phosphate [cytosol]

35. Butyrate transport via proton symport, reversible (periplasm) (BUTt2rpp)
   Butyrate (n-C4:0) [periplasm] + H+ [periplasm] ⇌ Butyrate (n-C4:0) [cytosol] + H+ [cytosol]
   Genes: WP_005442719.1

36. Butyrate transport via sodium symport (periplasm) (BUTt4pp)
   Butyrate (n-C4:0) [periplasm] + Sodium [periplasm] → Butyrate (n-C4:0) [cytosol] + Sodium [cytosol]
   Genes: WP_005442719.1

37. Benzyl alcohol transport in via proton symport (periplasm) (BZALCt2pp)
   H+ [periplasm] + Benzyl alcohol [periplasm] → H+ [cytosol] + Benzyl alcohol [cytosol]

38. L-Cysteinylglycine (Cys-Gly) transport via ABC system (periplasm) (CGLYabcpp)
   ATP [cytosol] + H2O [cytosol] + Cys-Gly [periplasm] → ADP [cytosol] + Cys-Gly [cytosol] + H+ [cytosol] + Phosphate [cytosol]
   Genes: (WP_005441835.1 and WP_005441839.1 and WP_005441841.1 and WP_005444720.1 and WP_005444723.1) or (WP_005441839.1 and WP_005441841.1 and WP_005444720.1 and WP_005444721.1 and WP_005444723.1)

39. Choline transport via proton symport (periplasm) (CHLt2pp)
   Choline [periplasm] + H+ [periplasm] → Choline [cytosol] + H+ [cytosol]
   Genes: WP_005439265.1

40. CO2 transporter via diffusion (periplasm) (CO2tpp)
   CO2 [periplasm] ⇌ CO2 [cytosol]
   Genes: none (spontaneous)

41. D-carnitine outward transport (H+ antiport) (CRNDt2rpp)
   D-Carnitine [periplasm] + H+ [periplasm] ⇌ D-Carnitine [cytosol] + H+ [cytosol]
   Genes: WP_005440990.1

42. L-carnitine outward transport (H+ antiport) (CRNt2rpp)
   L-Carnitine [periplasm] + H+ [periplasm] ⇌ L-Carnitine [cytosol] + H+ [cytosol]
   Genes: WP_005440990.1

43. Crotonobetaine transport via ABC system (periplasm) (CTBTabcpp)
   ATP [cytosol] + H2O [cytosol] + Crotonobetaine [periplasm] → ADP [cytosol] + Crotonobetaine [cytosol] + H+ [cytosol] + Phosphate [cytosol]

44. Cronobetaine outward transport (H+ antiport) (CTBTt2rpp)
   Crotonobetaine [periplasm] + H+ [periplasm] ⇌ Crotonobetaine [cytosol] + H+ [cytosol]
   Genes: WP_005440990.1

45. L-cysteine export via facilitated transport (CYStpp)
   L-Cysteine [cytosol] → L-Cysteine [periplasm]
   Genes: WP_005441830.1

46. D-alanine transport in via proton symport (periplasm) (DALAt2pp)
   D-Alanine [periplasm] + H+ [periplasm] → D-Alanine [cytosol] + H+ [cytosol]

47. D-arabinose transport via proton antiport (periplasm) (DARBt3ipp)
   H+ [periplasm] + D Arabinose [cytosol] → H+ [cytosol] + D Arabinose [periplasm]
   Genes: WP_005442244.1 or WP_005443437.1

48. Ethanol reversible transport via diffusion (periplasm) (ETOHtrpp)
   Ethanol [periplasm] ⇌ Ethanol [cytosol]
   Genes: none (spontaneous)

49. Iron (II) transport via ABC system (GTP) (periplasm) (FE2Gabcpp)
   GTP [cytosol] + H2O [cytosol] + Fe2+ [periplasm] → Fe2+ [cytosol] + GDP [cytosol] + H+ [cytosol] + Phosphate [cytosol]
   Genes: WP_005440091.1

50. Iron (III) transport via ABC system (GTP) (periplasm) (FE3Gabcpp)
   GTP [cytosol] + H2O [cytosol] + Fe3+ [periplasm] → Fe3+ [cytosol] + GDP [cytosol] + H+ [cytosol] + Phosphate [cytosol]
   Genes: WP_005440091.1

51. Enterochelin transport2 via ABC system periplasm (FEENTER2tpp)
   ATP [cytosol] + Enterochelin [cytosol] + H2O [cytosol] → ADP [cytosol] + H+ [cytosol] + Phosphate [cytosol] + Enterochelin [periplasm]
   Genes: WP_050983506.1

52. Enterochelin transport (secretion) (FEENTERtpp)
   Enterochelin [cytosol] + H+ [periplasm] → H+ [cytosol] + Enterochelin [periplasm]
   Genes: WP_005441307.1 or WP_005442500.1

53. D-galactose transport via ABC system (periplasm) (GALabcpp), EC 3.6.3.17
   ATP [cytosol] + H2O [cytosol] + D-Galactose [periplasm] → ADP [cytosol] + D-Galactose [cytosol] + H+ [cytosol] + Phosphate [cytosol]
   Genes: (WP_005439108.1 and WP_005439110.1 and WP_005439112.1 and WP_005439114.1) or (WP_005439108.1 and WP_005439112.1 and WP_005439114.1 and WP_005439459.1)

54. D-gluconate transport via proton symport, reversible (periplasm) (GLCNt2rpp)
   D-Gluconate [periplasm] + H+ [periplasm] ⇌ D-Gluconate [cytosol] + H+ [cytosol]
   Genes: WP_005439417.1

55. D-glucose transport via PEP:Pyr PTS (periplasm) (GLCptspp)
   Phosphoenolpyruvate [cytosol] + D-Glucose [periplasm] → D-Glucose 6-phosphate [cytosol] + Pyruvate [cytosol]
   Genes: WP_005437428.1 and WP_005437432.1

56. D-glucuronate transport via proton symport, reversible (periplasm) (GLCURt2rpp)
   D-Glucuronate [periplasm] + H+ [periplasm] ⇌ D-Glucuronate [cytosol] + H+ [cytosol]

57. Glycine betaine transport via proton symport (periplasm) (GLYBt2pp)
   Glycine betaine [periplasm] + H+ [periplasm] → Glycine betaine [cytosol] + H+ [cytosol]
   Genes: WP_005440990.1

58. Glycerol-3-phosphate : phosphate antiporter (periplasm) (GLYC3Pt6pp)
   Phosphate [cytosol] + Glycerol 3-phosphate [periplasm] → Glycerol 3-phosphate [cytosol] + Phosphate [periplasm]

59. Glycerol transport via channel (periplasm) (GLYCtpp)
   Glycerol [cytosol] ⇌ Glycerol [periplasm]
   Genes: WP_005443560.1 (can also be spontaneous)

60. H2O transport via diffusion (periplasm) (H2Otpp)
   H2O [periplasm] ⇌ H2O [cytosol]
   Genes: none (spontaneous)

61. Hydrogen transport diffusion (periplasm) (H2tpp)
   H2 [periplasm] ⇌ H2 [cytosol]
   Genes: none (spontaneous)

62. Hexanoate transport via proton symport, reversible (periplasm) (HEXt2rpp)
   H+ [periplasm] + Hexanoate (n-C6:0) [periplasm] ⇌ H+ [cytosol] + Hexanoate (n-C6:0) [cytosol]

63. L-histidine transport via ABC system (periplasm) (HISabcpp), EC 3.6.3.21
   ATP [cytosol] + H2O [cytosol] + L-Histidine [periplasm] → ADP [cytosol] + H+ [cytosol] + L-Histidine [cytosol] + Phosphate [cytosol]
   Genes: WP_005442344.1 and WP_005442346.1

64. L-isoleucine transport via ABC system (periplasm) (ILEabcpp)
   ATP [cytosol] + H2O [cytosol] + L-Isoleucine [periplasm] → ADP [cytosol] + H+ [cytosol] + L-Isoleucine [cytosol] + Phosphate [cytosol]
   Genes: WP_005439197.1 and WP_005439198.1 and WP_005439206.1 and WP_005439207.1 and WP_005439208.1

65. Na+/myo-inositol symporter (periplasm) (INOSTt4pp)
   Myo-Inositol [periplasm] + Sodium [periplasm] → Myo-Inositol [cytosol] + Sodium [cytosol]
   Genes: WP_005445146.1

66. Lactose transport via proton aniport (periplasm) (LCTSt3ipp)
   Lactose [cytosol] + H+ [periplasm] → H+ [cytosol] + Lactose [periplasm]
   Genes: WP_005443437.1

67. L-leucine transport via ABC system (periplasm) (LEUabcpp)
   ATP [cytosol] + H2O [cytosol] + L-Leucine [periplasm] → ADP [cytosol] + H+ [cytosol] + L-Leucine [cytosol] + Phosphate [cytosol]
   Genes: WP_005439197.1 and WP_005439198.1 and WP_005439206.1 and WP_005439207.1 and WP_005439208.1

68. Methanol reversible transport via diffusion (periplasm) (MEOHtrpp)
   Methanol [periplasm] ⇌ Methanol [cytosol]
   Genes: none (spontaneous)

69. Methanesulfonate transport via ABC system (periplasm) (MSO3abcpp)
   ATP [cytosol] + H2O [cytosol] + Methanesulfonate [periplasm] → ADP [cytosol] + H+ [cytosol] + Methanesulfonate [cytosol] + Phosphate [cytosol]

70. Oxalate:Formate antiporter (periplasm) (OXFOt4pp)
   Formate [cytosol] + Oxalate [periplasm] ⇌ Oxalate [cytosol] + Formate [periplasm]

71. Phosphatidate transport via ABC system (n-C14:0, periplasm) (PA140abcpp)
   ATP [cytosol] + H2O [cytosol] + 1,2-ditetradecanoyl-sn-glycerol 3-phosphate [cytosol] → ADP [cytosol] + H+ [cytosol] + Phosphate [cytosol] + 1,2-ditetradecanoyl-sn-glycerol 3-phosphate [periplasm]
   Genes: WP_005437641.1

72. Phosphatidate transport via ABC system (n-C14:1, periplasm) (PA141abcpp)
   ATP [cytosol] + H2O [cytosol] + 1,2-ditetradec-7-enoyl-sn-glycerol 3-phosphate [cytosol] → ADP [cytosol] + H+ [cytosol] + Phosphate [cytosol] + 1,2-ditetradec-7-enoyl-sn-glycerol 3-phosphate [periplasm]
   Genes: WP_005437641.1

73. Phosphatidate transport via ABC system (n-C16:1, periplasm) (PA161abcpp)
   ATP [cytosol] + H2O [cytosol] + 1,2-dihexadec-9-enoyl-sn-glycerol 3-phosphate [cytosol] → ADP [cytosol] + H+ [cytosol] + Phosphate [cytosol] + 1,2-dihexadec-9-enoyl-sn-glycerol 3-phosphate [periplasm]
   Genes: WP_005437641.1

74. Phosphatidate transport via ABC system (n-C18:0, periplasm) (PA180abcpp)
   ATP [cytosol] + H2O [cytosol] + 1,2-dioctadecanoyl-sn-glycerol 3-phosphate [cytosol] → ADP [cytosol] + H+ [cytosol] + Phosphate [cytosol] + 1,2-dioctadecanoyl-sn-glycerol 3-phosphate [periplasm]
   Genes: WP_005437641.1

75. Phosphatidate transport via ABC system (n-C18:1, periplasm) (PA181abcpp)
   ATP [cytosol] + H2O [cytosol] + 1,2-dioctadec-11-enoyl-sn-glycerol 3-phosphate [cytosol] → ADP [cytosol] + H+ [cytosol] + Phosphate [cytosol] + 1,2-dioctadec-11-enoyl-sn-glycerol 3-phosphate [periplasm]
   Genes: WP_005437641.1

76. Phenylacetic acid transport via sodium symport MSF (PACt3)
   Sodium [periplasm] + Phenylacetic acid [periplasm] ⇌ Sodium [cytosol] + Phenylacetic acid [cytosol]

77. Phosphatidylethanolamine transport via ABC system (n-C12:0, periplasm) (PE120abcpp)
   ATP [cytosol] + H2O [cytosol] + Phosphatidylethanolamine (didodecanoyl, n-C12:0) [cytosol] → ADP [cytosol] + H+ [cytosol] + Phosphate [cytosol] + Phosphatidylethanolamine (didodecanoyl, n-C12:0) [periplasm]
   Genes: WP_005437641.1 or WP_005440262.1

78. Phosphatidylethanolamine transport via ABC system (n-C14:0, periplasm) (PE140abcpp)
   ATP [cytosol] + H2O [cytosol] + Phosphatidylethanolamine (ditetradecanoyl, n-C14:0) [cytosol] → ADP [cytosol] + H+ [cytosol] + Phosphate [cytosol] + Phosphatidylethanolamine (ditetradecanoyl, n-C14:0) [periplasm]
   Genes: WP_005437641.1

79. Phosphatidylethanolamine transport via ABC system (n-C14:1, periplasm) (PE141abcpp)
   ATP [cytosol] + H2O [cytosol] + Phosphatidylethanolamine (ditetradec-7-enoyl, n-C14:1) [cytosol] → ADP [cytosol] + H+ [cytosol] + Phosphate [cytosol] + Phosphatidylethanolamine (ditetradec-7-enoyl, n-C14:1) [periplasm]
   Genes: WP_005437641.1

80. Phosphatidylethanolamine transport via ABC system (n-C16:0, periplasm) (PE160abcpp)
   ATP [cytosol] + H2O [cytosol] + Phosphatidylethanolamine (dihexadecanoyl, n-C16:0) [cytosol] → ADP [cytosol] + H+ [cytosol] + Phosphate [cytosol] + Phosphatidylethanolamine (dihexadecanoyl, n-C16:0) [periplasm]
   Genes: WP_005437641.1 or WP_005440262.1

81. Phosphatidylethanolamine transport via ABC system (n-C16:1, periplasm) (PE161abcpp)
   ATP [cytosol] + H2O [cytosol] + Phosphatidylethanolamine (dihexadec-9enoyl, n-C16:1) [cytosol] → ADP [cytosol] + H+ [cytosol] + Phosphate [cytosol] + Phosphatidylethanolamine (dihexadec-9enoyl, n-C16:1) [periplasm]
   Genes: WP_005437641.1 or WP_005440262.1

82. Phosphatidylethanolamine transport via ABC system (n-C18:0, periplasm) (PE180abcpp)
   ATP [cytosol] + H2O [cytosol] + Phosphatidylethanolamine (dioctadecanoyl, n-C18:0) [cytosol] → ADP [cytosol] + H+ [cytosol] + Phosphate [cytosol] + Phosphatidylethanolamine (dioctadecanoyl, n-C18:0) [periplasm]
   Genes: WP_005437641.1 or WP_005440262.1

83. Phosphatidylethanolamine transport via ABC system (n-C18:1, periplasm) (PE181abcpp)
   ATP [cytosol] + H2O [cytosol] + Phosphatidylethanolamine (dioctadec-11-enoyl, n-C18:1) [cytosol] → ADP [cytosol] + H+ [cytosol] + Phosphate [cytosol] + Phosphatidylethanolamine (dioctadec-11-enoyl, n-C18:1) [periplasm]
   Genes: WP_005437641.1 or WP_005440262.1

84. Phosphatidylglycerol transport via ABC system (n-C12:0, periplasm) (PG120abcpp)
   ATP [cytosol] + H2O [cytosol] + Phosphatidylglycerol (didodecanoyl, n-C12:0) [cytosol] → ADP [cytosol] + H+ [cytosol] + Phosphate [cytosol] + Phosphatidylglycerol (didodecanoyl, n-C12:0) [periplasm]
   Genes: WP_005437641.1

85. Phosphatidylglycerol transport via ABC system (n-C14:0, periplasm) (PG140abcpp)
   ATP [cytosol] + H2O [cytosol] + Phosphatidylglycerol (ditetradecanoyl, n-C14:0) [cytosol] → ADP [cytosol] + H+ [cytosol] + Phosphate [cytosol] + Phosphatidylglycerol (ditetradecanoyl, n-C14:0) [periplasm]
   Genes: WP_005437641.1

86. Phosphatidylglycerol transport via ABC system (n-C14:1, periplasm) (PG141abcpp)
   ATP [cytosol] + H2O [cytosol] + Phosphatidylglycerol (ditetradec-7-enoyl, n-C14:1) [cytosol] → ADP [cytosol] + H+ [cytosol] + Phosphate [cytosol] + Phosphatidylglycerol (ditetradec-7-enoyl, n-C14:1) [periplasm]
   Genes: WP_005437641.1

87. Phosphatidylglycerol transport via ABC system (n-C16:0, periplasm) (PG160abcpp)
   ATP [cytosol] + H2O [cytosol] + Phosphatidylglycerol (dihexadecanoyl, n-C16:0) [cytosol] → ADP [cytosol] + H+ [cytosol] + Phosphate [cytosol] + Phosphatidylglycerol (dihexadecanoyl, n-C16:0) [periplasm]
   Genes: WP_005437641.1

88. Phosphatidylglycerol transport via ABC system (n-C16:1, periplasm) (PG161abcpp)
   ATP [cytosol] + H2O [cytosol] + Phosphatidylglycerol (dihexadec-9-enoyl, n-C16:1) [cytosol] → ADP [cytosol] + H+ [cytosol] + Phosphate [cytosol] + Phosphatidylglycerol (dihexadec-9-enoyl, n-C16:1) [periplasm]
   Genes: WP_005437641.1

89. Phosphatidylglycerol transport via ABC system (n-C18:0, periplasm) (PG180abcpp)
   ATP [cytosol] + H2O [cytosol] + Phosphatidylglycerol (dioctadecanoyl, n-C18:0) [cytosol] → ADP [cytosol] + H+ [cytosol] + Phosphate [cytosol] + Phosphatidylglycerol (dioctadecanoyl, n-C18:0) [periplasm]
   Genes: WP_005437641.1

90. Phosphatidylglycerol transport via ABC system (n-C18:1, periplasm) (PG181abcpp)
   ATP [cytosol] + H2O [cytosol] + Phosphatidylglycerol (dioctadec-11-enoyl, n-C18:1) [cytosol] → ADP [cytosol] + H+ [cytosol] + Phosphate [cytosol] + Phosphatidylglycerol (dioctadec-11-enoyl, n-C18:1) [periplasm]
   Genes: WP_005437641.1

91. Phosphatidylglycerophosphate transport via ABC system (n-C16:0, periplasm) (PGP160abcpp)
   ATP [cytosol] + H2O [cytosol] + Phosphatidylglycerophosphate (dihexadecanoyl, n-C16:0) [cytosol] → ADP [cytosol] + H+ [cytosol] + Phosphate [cytosol] + Phosphatidylglycerophosphate (dihexadecanoyl, n-C16:0) [periplasm]
   Genes: WP_005437641.1 or WP_005440262.1

92. Protoheme transport via ABC system (periplasm) (PHEMEabcpp), EC 3.6.3.41
   ATP [cytosol] + H2O [cytosol] + Protoheme [cytosol] → ADP [cytosol] + H+ [cytosol] + Phosphate [cytosol] + Protoheme [periplasm]

93. Inorganic diphosphatase (one proton translocation) (periplasm) (PPA_1pp), EC 3.6.1.1
   H2O [cytosol] + Diphosphate [cytosol] → 2 Phosphate [cytosol] + H+ [periplasm]
   Genes: WP_005441720.1

94. H+/Propionate symporter (periplasm) (PPAt2pp)
   H+ [periplasm] + Propionate (n-C3:0) [periplasm] → H+ [cytosol] + Propionate (n-C3:0) [cytosol]
   Genes: WP_005442719.1

95. Na+/Propionate symporter (periplasm) (PPAt4pp)
   Sodium [periplasm] + Propionate (n-C3:0) [periplasm] → Sodium [cytosol] + Propionate (n-C3:0) [cytosol]
   Genes: WP_005442719.1

96. Propanol transport in via proton symport (periplasm) (PPOHt2pp)
   H+ [periplasm] + 1-Propanol [periplasm] → H+ [cytosol] + 1-Propanol [cytosol]

97. L-Prolinylglycine (Pro-Gly) transport via ABC system (periplasm) (PROGLYabcpp)
   ATP [cytosol] + H2O [cytosol] + L-Prolinylglycine [periplasm] → ADP [cytosol] + H+ [cytosol] + Phosphate [cytosol] + L-Prolinylglycine [cytosol]
   Genes: (WP_005441835.1 and WP_005441839.1 and WP_005441841.1 and WP_005444720.1 and WP_005444723.1) or (WP_005441839.1 and WP_005441841.1 and WP_005444720.1 and WP_005444721.1 and WP_005444723.1)

98. L-proline reversible transport via proton symport (periplasm) (PROt2rpp)
   H+ [periplasm] + L-Proline [periplasm] ⇌ H+ [cytosol] + L-Proline [cytosol]
   Genes: WP_005440990.1

99. Pyruvate transport via sodium symport (PYRt4pp)
   Sodium [periplasm] + Pyruvate [periplasm] → Sodium [cytosol] + Pyruvate [cytosol]
   Genes: WP_005442719.1

100. D-ribose transport via ABC system (periplasm) (RIBabcpp), EC 3.6.3.17
   ATP [cytosol] + H2O [cytosol] + D-Ribose [periplasm] → ADP [cytosol] + H+ [cytosol] + Phosphate [cytosol] + D-Ribose [cytosol]
   Genes: WP_005444933.1 or (WP_005439108.1 and WP_005439110.1 and WP_005439112.1) or (WP_005439108.1 and WP_005439110.1 and WP_005439112.1 and WP_005439114.1) or (WP_005439108.1 and WP_005439112.1 and WP_005439114.1 and WP_005439459.1)

101. Salmochelin S4 transport via ABC system periplasm (SALCHS4abcpp)
   ATP [cytosol] + H2O [cytosol] + Salmochelin-S4 [cytosol] → ADP [cytosol] + H+ [cytosol] + Phosphate [cytosol] + Salmochelin-S4 [periplasm]
   Genes: WP_050983506.1

102. Shikimate transport in via proton symport (periplasm) (SKMt2pp)
   H+ [periplasm] + Shikimate [periplasm] → H+ [cytosol] + Shikimate [cytosol]
   Genes: WP_005444223.1

103. D Tartrate facilitated transport periplasm (TARTRDtpp)
   D-tartrate [periplasm] ⇌ D-tartrate [cytosol]

104. Taurine transport via ABC system (periplasm) (TAURabcpp), EC 3.6.3.36
   ATP [cytosol] + H2O [cytosol] + Taurine [periplasm] → ADP [cytosol] + H+ [cytosol] + Phosphate [cytosol] + Taurine [cytosol]

105. L-threonine efflux transport via proton antiport (periplasm) (THRt2pp)
   L-Threonine [cytosol] + H+ [periplasm] → H+ [cytosol] + L-Threonine [periplasm]
   Genes: WP_005439445.1 or WP_005439636.1

106. Urea transport via facilitate diffusion (periplasm) (UREAtpp)
   Urea [periplasm] ⇌ Urea [cytosol]
   Genes: WP_005443560.1

107. L-valine transport via ABC system (periplasm) (VALabcpp)
   ATP [cytosol] + H2O [cytosol] + L-Valine [periplasm] → ADP [cytosol] + H+ [cytosol] + Phosphate [cytosol] + L-Valine [cytosol]
   Genes: WP_005439197.1 and WP_005439198.1 and WP_005439206.1 and WP_005439207.1 and WP_005439208.1

108. Vanillateproton symport transport (VANKpp)
   H+ [periplasm] + Vanillate [periplasm] ⇌ H+ [cytosol] + Vanillate [cytosol]
   Genes: WP_005439844.1

109. L-xylulose transport in via proton symport (periplasm) (XYLUt2pp)
   H+ [periplasm] + L-Xylulose [periplasm] → H+ [cytosol] + L-Xylulose [cytosol]

110. L-arabinose transport via proton symport (periplasm) (ARBt2rpp)
   L-Arabinose [periplasm] + H+ [periplasm] ⇌ L-Arabinose [cytosol] + H+ [cytosol]

111. L-arabinose transport via proton antiport (periplasm) (ARBt3ipp)
   L-Arabinose [cytosol] + H+ [periplasm] → H+ [cytosol] + L-Arabinose [periplasm]
   Genes: WP_005443437.1

112. Arsenate reversible transport via symport (periplasm) (ASO4rt2rpp)
   H+ [periplasm] + Arsenate [periplasm] ⇌ Arsenate [cytosol] + H+ [cytosol]

113. Arsenate transporter via sodium antiport (periplasm) (ASO4t4pp)
   Arsenate [cytosol] + Sodium [periplasm] → Sodium [cytosol] + Arsenate [periplasm]
   Genes: WP_005440256.1

114. Glutathione export via ABC system (cytoplasm to periplasm) (GTHRDabc2pp)
   ATP [cytosol] + Reduced glutathione [cytosol] + H2O [cytosol] → ADP [cytosol] + H+ [cytosol] + Phosphate [cytosol] + Reduced glutathione [periplasm]

115. Reduced glutathione via ABC system (periplasm) (GTHRDabcpp)
   ATP [cytosol] + H2O [cytosol] + Reduced glutathione [periplasm] → ADP [cytosol] + Reduced glutathione [cytosol] + H+ [cytosol] + Phosphate [cytosol]
   Genes: (WP_005437615.1 and WP_005440812.1 and WP_005441838.1 and WP_005444725.1) or (WP_005440812.1 and WP_005441838.1 and WP_005444725.1 and WP_005444729.1)

116. L-lysine transport via ABC system (periplasm) (LYSabcpp), EC 3.6.3.21
   ATP [cytosol] + H2O [cytosol] + L-Lysine [periplasm] → ADP [cytosol] + H+ [cytosol] + L-Lysine [cytosol] + Phosphate [cytosol]
   Genes: WP_005442344.1 and WP_005442346.1

117. L-lysine transport out via proton antiport (cytoplasm to periplasm) (LYSt3pp)
   L-Lysine [cytosol] + H+ [periplasm] → H+ [cytosol] + L-Lysine [periplasm]
   Genes: WP_005439434.1

118. Melibiose transport in via symport (periplasm) (MELIBt2pp)
   H+ [periplasm] + Melibiose [periplasm] → H+ [cytosol] + Melibiose [cytosol]

119. Melibiose transport in via antiport (periplasm) (MELIBt3ipp)
   Melibiose [cytosol] + H+ [periplasm] → H+ [cytosol] + Melibiose [periplasm]
   Genes: WP_005443437.1